Organism: Ophiocordyceps sinensis. Proteins placed by automatic annotation (unreviewed entries).

Member: trimethyllysine dioxygenase (EC 1.14.11.8). Genes: G6O67_002956 (A0A8H4PVA9)
  N(6),N(6),N(6)-trimethyl-L-lysine + 2-oxoglutarate + O2 = (3S)-3-hydroxy-N(6),N(6),N(6)-trimethyl-L-lysine + succinate + CO2 [RHEA:14181]

Pathway: carnitine biosynthesis (amine and polyamine biosynthesis) in Ophiocordyceps sinensis.
